Chromatin organisation > nucleosome remodeling > ISWI chromatin remodeling complexes > ISWI-CDM complex > component DDP
Hordeum vulgare, MapMan bin assignment (PLAZA 5.0)

Identifier: 12.4.2.2.1
Parent bin: Chromatin organisation > nucleosome remodeling > ISWI chromatin remodeling complexes > ISWI-CDM complex

Genes assigned to this bin (3):
- Horvu_MOREX_4H01G169300
- Horvu_MOREX_2H01G148400
- Horvu_MOREX_5H01G224700
